Lysine degradation in Vibrio rumoiensis
Subsystem of 76258.3 (emmamglass/ProbioticsAndWomensHealth), a genome-scale metabolic model of Vibrio rumoiensis. It holds 5 reactions and 6 genes.
The model file names no subsystems; reactions are grouped by the subsystem or pathway that their identifiers have in BiGG, VMH, KEGG or MetaCyc, so a group may be only a fragment of its pathway.
The model names genes by KEGG entries, such as vpb:VPBB_A0817. These are probably homologs, not this organism's own genes.

1. Crotonyl-Coa Reductase (Nad+), EC 1.3.1.44, 1.3.8.1
   NAD + Butyryl-CoA ⇌ NADH + H+ + Crotonyl-CoA  (cytosol)
   Genes: vpb:VPBB_A0817 or vfm:VFMJ11_0926

2. L-Lysine 2,3-aminomutase, EC 5.4.3.2
   L-Lysine ⇌ L-beta-Lysine  (cytosol)
   Genes: pbs:Plabr_0677

3. L-lysine 6-monooxygenase (NADPH), EC 1.14.13.59
   NADPH + O2 + L-Lysine → H2O + NADP + N6-Hydroxy-L-lysine  (cytosol)
   Genes: saly:E8E00_15545

4. Acetyl-CoA:N6-hydroxy-L-lysine 6-acetyltransferase, EC 2.3.1.102
   N6-Hydroxy-L-lysine + Acetyl-CoA → N6-Acetyl-N6-hydroxylysine + CoA  (cytosol)
   Genes: kak:Kalk_08735

5. glutarate-semialdehyde:NAD+ oxidoreductase, EC 1.2.1.20
   5-Oxopentanoate + H2O + NAD ⇌ Glutarate + NADH + 2 H+  (cytosol)
   Genes: vfu:vfu_A02169

Genes: kak:Kalk_08735, vpb:VPBB_A0817, vfm:VFMJ11_0926, pbs:Plabr_0677, saly:E8E00_15545, vfu:vfu_A02169